5-methoxycarbonylmethyl-2-thiouridine-tRNA biosynthesis in Talaromyces amestolkiae

Class: tRNA modification. Proteins placed by automatic annotation (unreviewed entries).

Member: molybdopterin synthase sulfurtransferase (EC 2.8.1.11); molybdopterin-synthase adenylyltransferase (EC 2.7.7.80). Genes: uba4 (BHQ10_004210, A0A364KXB9)
  [molybdopterin-synthase sulfur-carrier protein]-C-terminal Gly-Gly-AMP + S-sulfanyl-L-cysteinyl-[cysteine desulfurase] + AH2 = [molybdopterin-synthase sulfur-carrier protein]-C-terminal-Gly-aminoethanethioate + L-cysteinyl-[cysteine desulfurase] + A + AMP + 2 H(+) [RHEA:48612]
  [molybdopterin-synthase sulfur-carrier protein]-C-terminal Gly-Gly + ATP + H(+) = [molybdopterin-synthase sulfur-carrier protein]-C-terminal Gly-Gly-AMP + diphosphate [RHEA:43616]
Member: tRNA carboxymethyluridine synthase (EC 2.3.1.311). Genes: BHQ10_009703 (A0A364LD99)
  uridine(34) in tRNA + acetyl-CoA + S-adenosyl-L-methionine + H2O = 5-(carboxymethyl)uridine(34) in tRNA + 5'-deoxyadenosine + L-methionine + CoA + 2 H(+) [RHEA:61020]
Other members. Genes: BHQ10_000112 (A0A364KKM7), BHQ10_001025 (A0A364KN84), NCS2 (BHQ10_004048, A0A364KWV1), BHQ10_005770 (A0A364L1S0), BHQ10_008082 (A0A364L8D1), URM1 (BHQ10_008081, A0A364L8F7), BHQ10_008863 (A0A364LAW1), NCS6 (BHQ10_010103, A0A364LEF1)
